Mismatch repair - Clostridium caseinilyticum
KEGG pathway ccak03430
Organism: Clostridium caseinilyticum (Prokaryotes > Bacteria > Clostridia > Clostridium)
Derived from the reference map by orthology, which does not show that the pathway is active here.
Only part of this genome's gene assignments is listed here.
Class: Genetic Information Processing > Replication and repair

[Genes]
* ligA (ACFLKC_15575): DNA ligase (NAD+) [K01972; EC 6.5.1.2]
* dnaN (ACFLKC_17810): DNA polymerase III subunit beta [K02338; EC 2.7.7.7]
* ACFLKC_01215: exonuclease domain-containing protein [K02342; EC 2.7.7.7]
* dnaX (ACFLKC_17985): DNA polymerase III subunit gamma/tau [K02343; EC 2.7.7.7]
* mutS (ACFLKC_07690): DNA mismatch repair protein MutS [K03555]
* mutL (ACFLKC_07685): DNA mismatch repair protein MutL [K03572]
* xseA (ACFLKC_08305): exodeoxyribonuclease VII large subunit [K03601; EC 3.1.11.6]
* recJ (ACFLKC_12255): single-stranded-DNA-specific exonuclease [K07462; EC 3.1.-.-]
